Organism: Cupriavidus pauculus. Proteins placed by automatic annotation (unreviewed entries).

Member: ribonucleoside-diphosphate reductase (EC 1.17.4.1). Genes: CYJ10_06285 (A0A2N5CGE1), CYJ10_06290 (A0A2N5CGF8), EHF44_07935 (A0A3G8GZC4), EHF44_07940 (A0A3G8GZL0), FOB72_00105 (A0A5P2GYI9), FOB72_00110 (A0A5P2GZ42)
  a 2'-deoxyribonucleoside 5'-diphosphate + [thioredoxin]-disulfide + H2O = a ribonucleoside 5'-diphosphate + [thioredoxin]-dithiol [RHEA:23252]

Pathway: DNA replication (genetic information processing) in Cupriavidus pauculus.
